Pathway: ABC transporters - Desulfolithobacter dissulfuricans
KEGG pathway ddu02010
Organism: Desulfolithobacter dissulfuricans (Prokaryotes > Bacteria > Thermodesulfobacteriota > Desulfolithobacter)
Genes are placed on KEGG's reference pathway by orthology. The organism may not use every step.
Class: Environmental Information Processing > Membrane transport

The ATP-binding cassette (ABC) transporters form one of the largest known protein families, and are widespread in bacteria, archaea, and eukaryotes. They couple ATP hydrolysis to active transport of a wide variety of substrates such as ions, sugars, lipids, sterols, peptides, proteins, and drugs. The structure of a prokaryotic ABC transporter usually consists of three components; typically two integral membrane proteins each having six transmembrane segments, two peripheral proteins that bind and hydrolyze ATP, and a periplasmic (or lipoprotein) substrate-binding protein. Many of the genes for the three components form operons as in fact observed in many bacterial and archaeal genomes. On the other hand, in a typical eukaryotic ABC transporter, the membrane spanning protein and the ATP-binding protein are fused, forming a multi-domain protein with the membrane-spanning domain (MSD) and the nucleotide-binding domain (NBD).

Interactions and regulation (reference wiring, genes placed by orthology)
- Key: -> activation, -| inhibition, => induced expression, =| repressed expression, --- binding, -+- dissociation, ..> indirect effect, -/- lost interaction, ... state change.
- Orthophosphate is linked to the complex of pstB + GF1_31460 [pstA] + GF1_31450 [pstC] + GF1_31470 [pstS] (relation type not given)
- Tungstate is linked to the complex of GF1_07710 [tupB] + GF1_07700 [tupA] (relation type not given)
- Orthophosphoric monoester is linked to the complex of phnC + phnE + phoD (relation type not given)
- Lipopolysaccharide is linked to GF1_21550 [wzt] (relation type not given)
- Spermidine/Putrescine is linked to the complex of potA + GF1_04930 [potB] (relation type not given)
- Molybdate is linked to the complex of modC + modB + modA (relation type not given)
- L-Amino acid is linked to the complex of GF1_32190 [aapP] + GF1_32170 [aapM] + aapQ + GF1_32150 [aapJ] (relation type not given)
- Lipoprotein is linked to the complex of lolD + GF1_05100 [lolC_E_F] (relation type not given)
- Lipopolysaccharide is linked to GF1_31750 [lptB] (relation type not given)
- Heme is linked to ccmC (relation type not given)
- Betaine/Choline/L-Proline is linked to the complex of GF1_10950 [proV] + GF1_10960 [proW] + proX (relation type not given)
- L-Valine/L-Leucine/L-Isoleucine is linked to the complex of livF group (livF, GF1_07380 [livF], GF1_24620 [livF], GF1_28640 [livF]) + livG group (livG, GF1_07390 [livG], GF1_24610 [livG], GF1_28650 [livG], GF1_31060 [livG]) + livM_2 group (livM_2, GF1_07400 [livM], GF1_24600 [livM], GF1_28660 [livM]) + livH_1 group (livH_1, livH_2, GF1_07410 [livH], GF1_24590 [livH], GF1_28670 [livH]) + livK-1_1 group (livK-1_1, GF1_07420 [livK], GF1_24570 [livK], GF1_24580 [livK], livK-1_2) (relation type not given)
- Urea is linked to the complex of GF1_22650 [urtE] + GF1_22660 [urtD] + GF1_22670 [urtC] + GF1_22680 [urtB] + GF1_22690 [urtA] (relation type not given)
- Dipeptide/Heme/5-Aminolevulinate is linked to the complex of GF1_31390 [dppF] + GF1_31380 [dppD] + dppC + dppB + GF1_31350 [dppA] (relation type not given)
- Phospholipid is linked to the complex of GF1_10170 [mlaF]/GF1_15120 [mlaF] + GF1_10160 [mlaE]/GF1_15110 [mlaE] + GF1_10200 [mlaC] + GF1_10180 [mlaD]/GF1_15130 [mlaD] (relation type not given)
- Adenosine/Inosine/Uridine is linked to the complex of GF1_31550 [bmpA] + GF1_31570 [nupC] + GF1_31590 [nupA] + GF1_31560 [nupB] (relation type not given)
- Zinc cation is linked to the complex of GF1_24070 [znuC] + GF1_24080 [znuB] (relation type not given)
- Cobalt ion is linked to the complex of cbiQ + cbiM + GF1_27550 [cbiO] (relation type not given)
- Nickel is linked to the complex of cbiQ + cbiM + GF1_27550 [cbiO] + GF1_27520 [cbiK] (relation type not given)
- sn-Glycerol 3-phosphate is linked to the complex of ugpC + GF1_31520 [ugpA] + GF1_31530 [ugpB] (relation type not given)

Genes
- GF1_07700: tungsten ABC transporter substrate-binding protein [K05772]
- GF1_07710: ABC transporter permease [K05773]
- modA (GF1_28580): molybdate ABC transporter substrate-binding protein [K02020]
- modB (GF1_28590): molybdate ABC transporter permease [K02018]
- modC (GF1_28600): molybdate-transporting ATPase [K02017; EC 7.3.2.5]
- GF1_04930: hypothetical protein [K11071]
- potA (GF1_04940): spermidine/putrescine import ATP-binding protein PotA [K11072; EC 7.6.2.11]
- proX (GF1_10970): glycine betaine ABC transporter substrate-binding protein [K02002]
- GF1_10960: glycine/betaine ABC transporter permease [K02001]
- GF1_10950: glycine betaine/L-proline ABC transporter ATP-binding protein [K02000; EC 7.6.2.9]
- GF1_10200: organic solvent tolerance ABC transporter substrate-binding protein [K07323]
- GF1_10180: outer membrane lipid asymmetry maintenance protein MlaD [K02067]
- GF1_15130: paraquat-inducible protein B [K02067]
- GF1_10160: ABC transporter permease [K02066]
- GF1_15110: ABC transporter permease [K02066]
- GF1_10170: ABC transporter ATP-binding protein [K02065]
- GF1_15120: ABC transporter ATP-binding protein [K02065]
- GF1_31550: BMP family ABC transporter substrate-binding protein [K07335]
- GF1_31560: ABC transporter permease [K23535]
- GF1_31570: ABC transporter permease [K23536]
- GF1_31590: branched chain amino acid ABC transporter ATP-binding protein [K23537]
- GF1_31530: ABC transporter substrate-binding protein [K05813]
- GF1_31520: glycerol-3-phosphate transporter permease [K05814]
- ugpC (GF1_31500): sn-glycerol-3-phosphate import ATP-binding protein UgpC [K05816; EC 7.6.2.10]
- GF1_31470: phosphate ABC transporter substrate-binding protein [K02040]
- GF1_31450: phosphate transport system permease protein [K02037]
- GF1_31460: phosphate transport system permease protein PstA [K02038]
- pstB (GF1_31480): phosphate import ATP-binding protein PstB [K02036; EC 7.3.2.1]
- phoD (GF1_27740): phosphonate ABC transporter substrate-binding protein [K02044]
- phnE (GF1_27750): phosphonate transporter PhnE [K02042]
- phnC (GF1_27730): phosphonates import ATP-binding protein PhnC [K02041; EC 7.3.2.2]
- GF1_32150: amino acid ABC transporter substrate-binding protein [K09969]
- aapQ (GF1_32160): amino acid ABC transporter permease [K09970]
- GF1_32170: amino acid ABC transporter permease [K09971]
- GF1_32190: hypothetical protein [K09972; EC 7.4.2.1]
- livK-1_1 (GF1_03300): branched-chain amino acid ABC transporter substrate-binding protein [K01999]
- GF1_07420: branched chain amino acid ABC transporter substrate-binding protein [K01999]
- GF1_24570: ABC transporter substrate-binding protein [K01999]
- GF1_24580: ABC transporter substrate-binding protein [K01999]
- livK-1_2 (GF1_31040): branched-chain amino acid ABC transporter substrate-binding protein [K01999]
- livH_1 (GF1_03310): branched-chain amino acid ABC transporter permease [K01997]
- GF1_07410: branched-chain amino acid ABC transporter permease [K01997]
- GF1_24590: branched-chain amino acid ABC transporter permease [K01997]
- GF1_28670: branched-chain amino acid ABC transporter permease [K01997]
- livH_2 (GF1_31100): branched-chain amino acid ABC transporter permease [K01997]
- GF1_07400: branched-chain amino acid ABC transporter permease [K01998]
- GF1_24600: branched-chain amino acid ABC transporter permease [K01998]
- GF1_28660: branched-chain amino acid ABC transporter permease [K01998]
- livM_2 (GF1_31070): branched-chain amino acid ABC transporter permease [K01998]
- livG (GF1_03330): ABC transporter ATP-binding protein [K01995]
- GF1_07390: ABC transporter ATP-binding protein [K01995]
- GF1_24610: ABC transporter ATP-binding protein [K01995]
- GF1_28650: ABC transporter ATP-binding protein [K01995]
- GF1_31060: ABC transporter ATP-binding protein [K01995]
- livF (GF1_03340): ABC transporter ATP-binding protein [K01996]
- GF1_07380: ABC transporter ATP-binding protein [K01996]
- GF1_24620: ABC transporter ATP-binding protein [K01996]
- GF1_28640: ABC transporter ATP-binding protein [K01996]
- GF1_22690: ABC transporter substrate-binding protein [K11959]
- GF1_22680: branched-chain amino acid ABC transporter permease [K11960]
- GF1_22670: urea ABC transporter permease subunit UrtC [K11961]
- GF1_22660: ABC transporter ATP-binding protein [K11962]
- GF1_22650: ABC transporter ATP-binding protein [K11963]
- GF1_31350: ABC transporter substrate-binding protein [K12368]
- dppB (GF1_31360): peptide ABC transporter permease [K12369]
- dppC (GF1_31370): dipeptide ABC transporter permease DppC [K12370]
- GF1_31380: ABC transporter ATP-binding protein [K12371]
- GF1_31390: ABC transporter ATP-binding protein [K12372]
- GF1_14840: ABC transporter substrate-binding protein [K13893]
- GF1_08460: microcin C ABC transporter permease YejB [K13894]
- GF1_08470: ABC transporter permease [K13895]
- GF1_18330: ABC transporter ATP-binding protein [K13896]
- GF1_24080: metal ABC transporter permease [K09816]
- GF1_24070: ABC transporter ATP-binding protein [K09817; EC 7.2.2.20]
- cbiM (GF1_27500): cobalt transporter CbiM [K02007]
- cbiQ (GF1_27530): cobalt ECF transporter T component CbiQ [K02008]
- GF1_27550: hypothetical protein [K02006]
- GF1_27520: ATP-dependent DNA ligase [K10094]
- GF1_21550: hypothetical protein [K09691; EC 7.5.2.14]
- GF1_05100: ABC transporter permease [K09808]
- lolD (GF1_05080): lipoprotein-releasing system ATP-binding protein LolD [K09810; EC 7.6.2.-]
- ccmC (GF1_11390): cytochrome C biogenesis protein CcmC [K02195]
- GF1_31750: ABC transporter ATP-binding protein [K06861; EC 7.5.2.5]
- GF1_12650: cell division ATP-binding protein FtsE [K09812]
- msbA (GF1_21920): lipid A export permease/ATP-binding protein MsbA [K11085; EC 7.5.2.6]
- GF1_15150: xenobiotic ABC transporter ATP-binding protein [K18890]
- GF1_01130: ABC transporter [K12541]
